Coenzyme metabolism > coenzyme A biosynthesis > pantothenate biosynthesis
Zoysia japonica ssp. nagirizaki, MapMan bin assignment (PLAZA 5.0)

Identifier: 7.4.1
Parent bin: Coenzyme metabolism > coenzyme A biosynthesis
Child terms with annotated genes: Coenzyme metabolism > coenzyme A biosynthesis > pantothenate biosynthesis > ketopantoate hydroxymethyltransferase (2); Coenzyme metabolism > coenzyme A biosynthesis > pantothenate biosynthesis > pantoate:beta-alanine ligase (1)

Coenzyme metabolism > coenzyme A biosynthesis > pantothenate biosynthesis > ketopantoate hydroxymethyltransferase (2):
Zjn_sc00026.1.g00710.1.sm.mk, Zjn_sc00043.1.g04440.1.am.mk

Coenzyme metabolism > coenzyme A biosynthesis > pantothenate biosynthesis > pantoate:beta-alanine ligase (1):
- Zjn_sc00013.1.g10220.1.am.mkhc
